Heme A biosynthesis in Pseudotabrizicola alkalilacus

Class: Porphyrin-containing compound metabolism. Proteins placed by automatic annotation (unreviewed entries).

Sub-pathway: heme A from heme O
Step 1 of 1: heme a synthase (EC 1.17.99.9). Genes: ctaA (D1012_03950, A0A411Z897)
  Fe(II)-heme o + 2 A + H2O = Fe(II)-heme a + 2 AH2 [RHEA:63388]
